AGORA2 Capnocytophaga sp oral taxon 329 str F0087: Starch and sucrose metabolism
Organism: Capnocytophaga sp oral taxon 329 str F0087
5 reactions and 5 genes.

1. beta-fructofuranosidase (FFSD), EC 3.2.1.26
   H2O + Sucrose 6-phosphate → D-Fructose + D-Glucose 6-phosphate  (cytosol)
   Genes: HMPREF9074_RS10730 or HMPREF9074_RS08310

2. glycogen phosphorylase (GLCP)
   Glycogen + phosphate → D-Glucose 1-phosphate  (cytosol)
   Genes: HMPREF9074_RS03315

3. Alpha-Glucosidase (MALT), EC 3.2.1.20
   H2O + Maltose → 2 D-glucose  (cytosol)
   Genes: HMPREF9074_RS02025

4. Maltose phosphorylase (MLTP4), EC 2.4.1.8
   Maltose + phosphate ⇌ beta D-Glucose 1-phosphate + D-glucose  (cytosol)
   Genes: HMPREF9074_RS03170 and HMPREF9074_RS03170

5. alpha,alpha-Trehalose:orthophosphate beta-D-glucosyltransferase (TREGLUDR2), EC 2.4.1.64
   phosphate + Trehalose ⇌ beta D-Glucose 1-phosphate + D-glucose  (cytosol)
   Genes: HMPREF9074_RS03170 and HMPREF9074_RS03170